MapMan bin: Solute transport > carrier-mediated transport > APC superfamily > SulP family
Species: Acer truncatum
Database: MapMan bin assignment (PLAZA 5.0)
Identifier: 24.2.3.1
Parent bin: Solute transport > carrier-mediated transport > APC superfamily
Child terms with annotated genes: Solute transport > carrier-mediated transport > APC superfamily > SulP family > sulfate transporter (SULTR) (14); Solute transport > carrier-mediated transport > APC superfamily > SulP family > molybdate transporter (MOT) (2)

Solute transport > carrier-mediated transport > APC superfamily > SulP family > sulfate transporter (SULTR) (14):
Atru.chr1.3263, Atru.chr11.489_Atru.chr11.490, Atru.chr12.563, Atru.chr13.1267, Atru.chr13.1268, Atru.chr13.1269, Atru.chr4.209, Atru.chr4.2376, Atru.chr4.2400, Atru.chr5.1500, Atru.chr6.938, Atru.chr6.942, Atru.chr7.1316, Atru.chr7.1317

Solute transport > carrier-mediated transport > APC superfamily > SulP family > molybdate transporter (MOT) (2):
Atru.chr7.2315, Atru.chr1.3168
